Gut microbiome atlas model msp_0892: Phenylalanine, tyrosine and tryptophan biosynthesis
Organism: unclassified Lachnospiraceae (metagenomic species pangenome msp_0892)
15 reactions.
The model file names no subsystems; reactions are grouped by the subsystem or pathway that their identifiers have in BiGG, VMH, KEGG or MetaCyc, so a group may be only a fragment of its pathway.

1. L-Serine hydro-lyase (adding indoleglycerol-phosphate), EC 4.2.1.20
   L-Serine + indol → H2O + L-Tryptophan  (cytosol)

2. L-Arogenate hydro-lyase (decarboxylating), EC 4.2.1.51, 4.2.1.91
   H+ + Pretyrosine → H2O + CO2 + L-Phenylalanine  (cytosol)

3. Phosphoenolpyruvate:D-erythrose-4-phosphate, EC 2.5.1.54, 4.1.2.15
   H2O + Phosphoenolpyruvate + D-Erythrose4-phosphate → Phosphate + H+ + DAHP  (cytosol)

4. 2-Dehydro-3-deoxy-D-arabino-heptonate 7-phosphate phosphate-lyase, EC 4.2.3.4, 4.6.1.3
   DAHP → Phosphate + H+ + 5-Dehydroquinate  (cytosol)

5. 3-Dehydroquinate hydro-lyase, EC 4.2.1.10
   5-Dehydroquinate → H2O + 3-Dehydroshikimate  (cytosol)

6. Shikimate:NADP+ 5-oxidoreductase, EC 1.1.1.25, 1.1.1.282
   NADP + Shikimate ⇌ NADPH + H+ + 3-Dehydroshikimate  (cytosol)

7. (1S,2R)-1-C-(indol-3-yl)glycerol 3-phosphate, EC 4.1.2.8, 4.2.1.20
   Glyceraldehyde3-phosphate + indol → Indoleglycerol phosphate  (cytosol)

8. ATP:shikimate 3-phosphotransferase, EC 2.7.1.71
   ATP + Shikimate → ADP + 3-phosphoshikimate  (cytosol)

9. Phosphoenolpyruvate:3-phosphoshikimate, EC 2.5.1.19
   Phosphoenolpyruvate + 3-phosphoshikimate ⇌ Phosphate + H+ + 5-O--1-Carboxyvinyl-3-phosphoshikimate  (cytosol)

10. 5-O-(1-Carboxyvinyl)-3-phosphoshikimate phosphate-lyase, EC 4.2.3.5
   5-O--1-Carboxyvinyl-3-phosphoshikimate → Phosphate + H+ + Chorismate  (cytosol)

11. Chorismate pyruvate-lyase (amino-accepting), EC 4.1.3.27
   NH3 + Chorismate → H2O + Pyruvate + H+ + Anthranilate  (cytosol)

12. Chorismate pyruvate-lyase (amino-accepting), EC 4.1.3.27
   L-Glutamine + Chorismate → Pyruvate + L-Glutamate + H+ + Anthranilate  (cytosol)

13. Chorismate pyruvatemutase, EC 5.4.99.5
   Chorismate → Prephenate  (cytosol)

14. Prephenate hydro-lyase (decarboxylating), EC 4.2.1.51, 4.2.1.91
   H+ + Prephenate → H2O + CO2 + Phenylpyruvate  (cytosol)

15. Prephenate:NAD+ oxidoreductase(decarboxylating), EC 1.3.1.12, 1.3.1.43, 1.3.1.52
   NAD + Prephenate → NADH + CO2 + p-hydroxyphenylpyruvate  (cytosol)